Organism: Actinidia chinensis
Source: MapMan bin assignment (PLAZA 5.0)

Beta-ring (2):
Actinidia08578, Actinidia34158

Beta-ring (1):
Actinidia03827

Subgroup 3 (1):
Actinidia12511

MapMan bin: Secondary metabolism > terpenoids > carotenoid biosynthesis > xanthophylls > carotenoid hydroxylase activities
Identifier: 9.1.6.2.1
Parent bin: Secondary metabolism > terpenoids > carotenoid biosynthesis > xanthophylls
Child terms with annotated genes: Secondary metabolism > terpenoids > carotenoid biosynthesis > xanthophylls > carotenoid hydroxylase activities > carotenoid beta-ring hydroxylase (BCH) (2); Secondary metabolism > terpenoids > carotenoid biosynthesis > xanthophylls > carotenoid hydroxylase activities > carotenoid beta-ring hydroxylase (LUT5) (1); Secondary metabolism > terpenoids > carotenoid biosynthesis > xanthophylls > carotenoid hydroxylase activities > carotenoid hydroxylase (1)
